Ribosome 30S subunit in Fastidiosipila sanguinis CCUG 47711

Genome GCF_002998295.1 (Clostridia); 21 of 21 orthologous groups present.

- RpsA, Ribosomal protein S1 (COG0539): C5Q98_RS03365 (WP_106012307.1, 536 aa)
- RpsB, Ribosomal protein S2 (COG0052): C5Q98_RS02580 (WP_106012169.1, 270 aa)
- RpsC, Ribosomal protein S3 (COG0092): C5Q98_RS01275 (WP_106011936.1, 240 aa)
- RpsD, Ribosomal protein S4 or related protein (COG0522): C5Q98_RS01380 (WP_106011957.1, 207 aa)
- RpsE, Ribosomal protein S5 (COG0098): C5Q98_RS01330 (WP_106011947.1, 163 aa)
- RpsF, Ribosomal protein S6 (COG0360): C5Q98_RS03210 (WP_106012281.1, 93 aa)
- RpsG, Ribosomal protein S7 (COG0049): C5Q98_RS04520 (WP_106012481.1, 156 aa)
- RpsH, Ribosomal protein S8 (COG0096): C5Q98_RS01315 (WP_106011944.1, 131 aa)
- RpsI, Ribosomal protein S9 (COG0103): C5Q98_RS06550 (WP_106013097.1, 135 aa)
- RpsJ, Ribosomal protein S10 (COG0051): C5Q98_RS01240 (WP_158695666.1, 103 aa)
- RpsK, Ribosomal protein S11 (COG0100): C5Q98_RS01375 (WP_106011956.1, 132 aa)
- RpsL, Ribosomal protein S12 (COG0048): C5Q98_RS04525 (WP_106012482.1, 142 aa)
- RpsM, Ribosomal protein S13 (COG0099): C5Q98_RS01370 (WP_106011955.1, 122 aa)
- RpsN, Ribosomal protein S14 (COG0199): C5Q98_RS01310 (WP_106011943.1, 61 aa)
- RpsO, Ribosomal protein S15P/S13E (COG0184): C5Q98_RS02940 (WP_106012236.1, 87 aa)
- RpsP, Ribosomal protein S16 (COG0228): C5Q98_RS02415 (WP_106012140.1, 81 aa)
- RpsQ, Ribosomal protein S17 (COG0186): C5Q98_RS01290 (WP_106011939.1, 86 aa)
- RpsR, Ribosomal protein S18 (COG0238): C5Q98_RS03200 (WP_106012279.1, 78 aa)
- RpsS, Ribosomal protein S19 (COG0185): C5Q98_RS01265 (WP_106011934.1, 94 aa)
- RpsT, Ribosomal protein S20 (COG0268): C5Q98_RS04420 (WP_106012465.1, 87 aa)
- RpsU, Ribosomal protein S21 (COG0828): C5Q98_RS02005 (WP_106012065.1, 57 aa)
